ubiquinol-10 biosynthesis (prokaryotic) in Schizocladia ischiensis
Subsystem of phaeogem Schizocladia ischiensis, a genome-scale metabolic model of Schizocladia ischiensis. It holds 3 reactions and 21 genes.

1. 4-hydroxybenzoate decaprenyltransferase (RXN-9230)
   all-trans-decaprenyl diphosphate + 4-Hydroxybenzoate -> 4-hydroxy-3-decaprenylbenzoate + diphosphate  (cytosol)
   Genes: (S_ischiensis_contig42_12791_1) or (S_ischiensis_contig6_16596_1) or (S_ischiensis_contig77_18996_1)

2. RXN-9235
   S-adenosyl-L-methionine + all trans-decaprenyl-2-methoxy-6-1,4-benzoquinol -> H+ + 6-methoxy-3-methyl-2-all-trans-decaprenyl-1,4-benzoquinol + S-adenosyl-L-homocysteine  (cytosol)
   Genes: (S_ischiensis_contig34_10733_1) or (S_ischiensis_contig50_14639_1) or (S_ischiensis_contig35_10912_1) or (S_ischiensis_contig42_12854_1 and S_ischiensis_contig24_7448_1) or (S_ischiensis_contig51_14740_1) or (S_ischiensis_contig38_11595_1) or (S_ischiensis_contig30_9722_1) or (S_ischiensis_contig27_8269_1) or (S_ischiensis_contig4_11884_1) or (S_ischiensis_contig22_6671_1) or (S_ischiensis_contig18_4592_1 and S_ischiensis_contig18_4594_1) or (S_ischiensis_contig82_19937_1)

3. 3-demethylubiquinone-10 3-O-methyltransferase (RXN-9237)
   S-adenosyl-L-methionine + 3-demethylubiquinol-10 -> H+ + ubiquinol-10 + S-adenosyl-L-homocysteine  (cytosol)
   Genes: (S_ischiensis_contig17_4348_1) or (S_ischiensis_contig17_4247_1) or (S_ischiensis_contig57_15847_1) or (S_ischiensis_contig25_7656_1)

Genes: S_ischiensis_contig42_12791_1, S_ischiensis_contig6_16596_1, S_ischiensis_contig77_18996_1, S_ischiensis_contig34_10733_1, S_ischiensis_contig50_14639_1, S_ischiensis_contig35_10912_1, S_ischiensis_contig42_12854_1, S_ischiensis_contig24_7448_1, S_ischiensis_contig51_14740_1, S_ischiensis_contig38_11595_1, S_ischiensis_contig30_9722_1, S_ischiensis_contig27_8269_1, S_ischiensis_contig4_11884_1, S_ischiensis_contig22_6671_1, S_ischiensis_contig18_4592_1, S_ischiensis_contig18_4594_1, S_ischiensis_contig82_19937_1, S_ischiensis_contig17_4348_1, S_ischiensis_contig17_4247_1, S_ischiensis_contig57_15847_1, S_ischiensis_contig25_7656_1